2-deoxy-D-ribose 1-phosphate degradation in Thamnophis sirtalis

Class: Carbohydrate degradation. Proteins placed by automatic annotation (unreviewed entries).

Sub-pathway: D-glyceraldehyde 3-phosphate and acetaldehyde from 2-deoxy-alpha-D-ribose 1-phosphate
Step 2 of 2: deoxyribose-phosphate aldolase (EC 4.1.2.4). Genes: DERA (A0A6I9YJ97)
  2-deoxy-D-ribose 5-phosphate = D-glyceraldehyde 3-phosphate + acetaldehyde [RHEA:12821]
